phosphatidate biosynthesis (yeast)

Organism: Cannabis sativa Purple Kush
Source: Csativa_pkCyc enzyme list, placed on PMN pathways by enzyme name (computationally predicted pathway/genome database)

Reactions in order:
1. glycerone phosphate + oleoyl-CoA => 1-oleoyl-2-lyso-glycerone phosphate + coenzyme A (EC 2.3.1.42; RXN-15044)
   no enzyme is linked to this step in the database
2. 1-oleoyl-2-lyso-glycerone phosphate + NADPH + H+ => 1-oleoyl-sn-glycerol 3-phosphate + NADP+ (EC 1.1.1.101; RXN-15046)
   no enzyme is linked to this step in the database
   follows step 4
3. 1-oleoyl-sn-glycerol 3-phosphate + oleoyl-CoA => bisoleoyl phosphatidate + coenzyme A (EC 2.3.1.51; RXN-15043)
   no enzyme is linked to this step in the database
   follows step 4
4. sn-glycerol 3-phosphate + oleoyl-CoA => 1-oleoyl-sn-glycerol 3-phosphate + coenzyme A (EC 2.3.1.15; RXN-15045)
   no enzyme is linked to this step in the database
   follows step 5
5. glycerone phosphate + NADH + H+ => sn-glycerol 3-phosphate + NAD+ (EC 1.1.1.8; 1.1.1.8-RXN)
   enzyme: glycerol 3-phosphate dehydrogenase, encoded by PK22948.1, PK03049.1, PK05059.1, PK18862.1, PK07098.1
   enzyme: Glycerol-3-phosphate dehydrogenase, encoded by PK17607.1

Genes (6): PK22948.1, PK17607.1, PK03049.1, PK05059.1, PK18862.1, PK07098.1

Identifier: PWY-7411
Pathway class: Phospholipid Biosynthesis
Linked pathways: glycerone phosphate -> glycolysis; bisoleoyl phosphatidate -> phospholipid remodeling (phosphatidate) -> diacylglycerol and triacylglycerol biosynthesis -> CDP-diacylglycerol biosynthesis I
Evidence in the reference record: experimental
References: PMID 22910056, 21275641, 9370313, 10617610, 11544256, 1499720, 19150427, 2542283, 9401016, 10049376, 20332534, 16135509, 16267052, 20016004, 8408076, 1767529, 22090344

Summary (from the reference record of this pathway):
Phosphatidate (PA) is a central metabolite for the biosynthesis of triacylglycerols and major phospholipids such as phosphatidylcholine (PC), phosphatidylethanolamine (PE), phosphatidylserine (PS) and phosphatidylinositol (PI), the latter being synthesized through the metabolization of PA via the CDP-diacylglycerol pathway (see CDP-diacylglycerol biosynthesis I) [PMID 20332534]. Phosphatidate is known to be synthesized in yeast [PMID 10049376, 9401016] and mammals [PMID 9370313] by two pathways, one pathway takes the route via sn-glycerol 3-phosphate (G3P) (see phosphatidate biosynthesis II (the glycerol-3-phosphate pathway)) and the other pathway produces phosphatidate through glycerone phosphate (DHAP) (see phosphatidate biosynthesis I (the dihydroxyacetone pathway)). 

The impact of phosphatidate on the regulation of phospholipid biosynthesis has been under investigation for some time. It could be demonstrated that the transcriptional regulation of gene expression in Saccharomyces cerevisiae is subject to the content of phosphatidate in the cell which controls the biochemistry of enzymes active in the synthesis of phospholipids [PMID 21275641]. The formation of diacylglycerol (DAG), a precursor for triacylglycerol (TAG) and phospholipid biosynthesis, is catalyzed both by the triacylglycerol lipase TGL4 [PMID 16135509] and phosphatidate phosphatase PAH1 [PMID 2542283], the former catalyzing the degradation of TAG and the latter forming DAG by dephosphorylation of phosphatidate (PA). Both enzymes are regulated in their activity through a cyclin-dependent kinase (CDK1/CDC28) which phosphorylates both enzymes resulting in the activation of TGL4 and inactivation of PAH1 indicating their control of the flux in the DAG/TAG pathway, the gateway to phospholipids synthesis [PMID 19150427, 22910056]. 

In the G3P pathway glycerone phosphate is reduced to sn-glycerol 3-phosphate which is catalyzed by the NAD-dependent glycerol-3-phosphate dehydrogenase encoded in yeast by GPD1 [PMID 1499720]. Glycerol-3-phosphate is then the substrate for the two enzymes expressing dual glycerol-3-phosphate O-acyltransferase/dihydroxyacetone phosphate acyltransferase activity, i.e. SCT1p and GPT2p [PMID 11544256] which results in the formation of an lyso-phosphatidate. In the DHAP branch the latter enzymes also catalyze the esterification of glycerone phosphate with a fatty acid forming a lyso-glycerone phosphate which is subsequently reduced by the 1-acyl dihydroxyacetone phosphate reductase encoded by AYR1 [PMID 10617610] yielding the corresponding lyso-phosphatidate. In the last step of the pathway lyso-phosphatidate undergoes another acylation which forms the key product for phospholipid biosynthesis, i.e. phosphatidate. Because of the central metabolic position of phosphatidate it is not unexpected that many of the lyso-phospholipid acyltransferases accept lyso-phosphatidate, e.g. 1-oleoyl-sn-glycerol 3-phosphate as substrate and re-esterify it to the corresponding phosphatidate molecular species, e.g. bisoleoyl phosphatidate with varying efficiency. Besides the triacylglycerol lipases TGL4p [PMID 16135509, 16267052, 20332534] and TGL5p [PMID 16135509, 20016004] which also demonstrated oleoyl-CoA:lysophosphatidate acyltransferase (LPAT) activity the major LPATs in Saccharomyces cerevisiae are SLC1p [PMID 8408076, 1767529] and LOA1p [PMID 22090344] which have both a dual location at the endoplasmatic reticulum and lipid droplets in the yeast cell.
